L-isoleucine biosynthesis in Scytalidium lignicola

Class: Amino-acid biosynthesis. Proteins placed by automatic annotation (unreviewed entries).

Sub-pathway: 2-oxobutanoate from L-threonine
Step 1 of 1: threonine ammonia-lyase (EC 4.3.1.19). Genes: B7463_g3784 (A0A3E2HGK7)
  L-threonine = 2-oxobutanoate + NH4(+) [RHEA:22108]

Sub-pathway: L-isoleucine from 2-oxobutanoate
Step 1 of 4: acetolactate synthase (EC 2.2.1.6). Genes: B7463_g8472 (A0A3E2H396)
  2 pyruvate + H(+) = (2S)-2-acetolactate + CO2 [RHEA:25249]
Step 3 of 4: dihydroxy-acid dehydratase (EC 4.2.1.9). Genes: B7463_g11417 (A0A3E2GV79), B7463_g2788 (A0A3E2HJI0)
  (2R,3R)-2,3-dihydroxy-3-methylpentanoate = (S)-3-methyl-2-oxopentanoate + H2O [RHEA:27694]
  (2R)-2,3-dihydroxy-3-methylbutanoate = 3-methyl-2-oxobutanoate + H2O [RHEA:24809]

Not placed at a step:
Other members. Genes: B7463_g11316 (A0A3E2GV98), B7463_g10911 (A0A3E2GWD4)
